A pathway in Equus caballus.

Interactions:
- GRM1 leads to Ca²⁺ (dashed line)
- Ca²⁺ leads to GRM1:EEF2K complex
- GRM1:EEF2K complex leads to GRM1 (dashed line)
- GRM1:EEF2K complex leads to EEF2K (dashed line)
- GRM1 inhibits FMR1 [nucleus]
- FMR1 [nucleus] inhibits ARC [nucleus]
- ARC [nucleus] leads to ARC
- ARC leads to ARC (dashed line)
- ARC leads to PPP3CA
- PPP3CA leads to TRPV1
- PPP3CA inhibits ARC
- TRPV1 stimulates Anxiety
- eEF2 leads to eEF2-P (catalysed by EEF2K)
- eEF2-P leads to eEF2-P [nucleus] (dashed line)
- eEF2-P [nucleus] stimulates ARC [nucleus]
- (HTR2C, HTR2A) leads to FOS
- (HTR2C, HTR2A) leads to ARC
- (HTR2C, HTR2A) leads to CRH
- CRH leads to POMC
- Ketanserin inhibits HTR2C
- Ketanserin inhibits HTR2A
- Ketanserin inhibits ADRA1A (PMID 2459516)
- Ketanserin inhibits HTR1A
- HTR1A leads to CRH
- E-box [nucleus] -> ARC [nucleus] (transcription/translation)
- DOC leads to THDOC (catalysed by POMC)
- THDOC stimulates Chronic stress
- THDOC leads to GABRA1
- Ca²⁺ leads to ARC (dashed line)
- ARC leads to Ca²⁺ (dashed line)

Also drawn, without a connecting line: PRKCB; PLEK; PLCD4

Genes and proteins (19): PLCD4, PLEK, POMC, GRM1, TRPV1, PRKCB, CAMK2B, FMR1, EEF2K, EEF2, CRH, PPP3CA, GABRA1, ARC, HTR2C, FOS, HTR1A, ADRA1A, HTR2A

Metabolites: THDOC (PubChem-compound 91475), Ketanserin (PubChem-compound 3822), Ca²⁺ (CHEBI:29108), DOC (PubChem-compound 6166)

Pathway name: Serotonin and anxiety
Equus caballus pathway, WikiPathways WP3947
This pathway was inferred from Mus musculus pathway "Serotonin and anxiety", WP2141 revision 89967, with a 80.0% conversion rate.
Classified as: anxiety disorder; altered calcineurin signaling pathway; serotonin signaling pathway; calcium/calmodulin dependent kinase 1 signaling pathway; serotonergic neuron; calcium/calmodulin dependent kinase signaling pathway

Benekareddy et al observed the phenomenon that rats who were maternally separated show increased levels of induced anxiety-related behaviour during adulthood. Type 2 serotonin receptors have been implicated in anxiety related behaviour and may be suitable targets for reducing anxiety response. Benekareddy et al report that treatment with ketanserin (a serotonergic antagonist) during postnatal life blocked the long-lasting effects of maternal separation on anxiety behavior in the open field test and the elevated plus maze. Immediate Early Genes such as Arc have been found to be significantly affected in expression (Benekareddy et al). The downstream and upstream gene products of Arc were partly elucidated and presented in a pathway.

Proteins on this pathway have targeted assays available via the CPTAC Assay Portal.

Note that part of this pathway is based on results obtained from research done in rattus norvegicus.

Diagram labels: Serotonergic neuron; Dissociation; De novo synthesis; Nucleus; Miscellaneous genes possibly involved; Positive allosteric modulation
Notes on components:
- GRM1: G-protein-coupled phosphatidylinositol-calcium second messenger system
- PRKCB: Protein kinase C
- EEF2K: "eEF2K" originally
- GABRA1: GABA a receptor
- EEF2K: Phosphorylates eEF2. "eEF2K" originally
- ARC: Calcium ion channel
Literature for components:
- PLCD4: PMID 21959103
- Ketanserin: PMID 21959103
- Ca²⁺: PMID 19005037
- TRPV1: PMID 22260796
- PPP3CA: PMID 15546853, 22260796
- Anxiety: PMID 22260796
- ARC: PMID 15546853
- HTR1A: PMID 2459516
- ARC: PMID 21959103, 15546853
- ARC: PMID 19005037
- Chronic stress: PMID 16325348
References:
- van der Starre PJ et al. (1988) The alpha-adrenergic receptor blocking effect of ketanserin and the interaction between alpha-adrenergic and S2-serotonergic receptor blockade. J Cardiovasc Pharmacol. PMID 2459516
- Bramham CR et al. (2008) The immediate early gene arc/arg3.1: regulation, mechanisms, and function. J Neurosci. PMID 19005037
- Reddy DS (2006) Physiological role of adrenal deoxycorticosterone-derived neuroactive steroids in stress-sensitive conditions. Neuroscience. PMID 16325348
- Jensen T et al. (2012) Calcineurin is required for TRPV1-induced long-term depression of hippocampal interneurons. Neurosci Lett. PMID 22260796
- Shuttleworth TJ et al. (2004) ARC channels: a novel pathway for receptor-activated calcium entry. Physiology (Bethesda). PMID 15546853
- Benekareddy M et al. (2011) Postnatal serotonin type 2 receptor blockade prevents the emergence of anxiety behavior, dysregulated stress-induced immediate early gene responses, and specific transcriptional changes that arise following early life stress. Biol Psychiatry. PMID 21959103